MapMan bin: Chromatin organisation > nucleosome remodeling > ISWI chromatin remodeling complexes > ISWI-CDM complex > component MSI3
Species: Hordeum vulgare
Database: MapMan bin assignment (PLAZA 5.0)
Identifier: 12.4.2.2.2
Parent bin: Chromatin organisation > nucleosome remodeling > ISWI chromatin remodeling complexes > ISWI-CDM complex

Genes assigned to this bin (1):
- Horvu_MOREX_5H01G495500
